anandamide biosynthesis II in Minicystis rosea
Subsystem of Minicystis-rosea (paromita98/RECONSTRUCTION-OF-GENOME-SCALE-METABOLIC-MODEL), a genome-scale metabolic model of Minicystis rosea. It holds 57 reactions and 1 gene.

1. 3-sn-phosphatidate phosphohydrolase (rxn04376_c0), EC 3.1.3.4
   H2O + Sphinganine 1-phosphate -> Phosphate + Sphinganine  (cytosol)

2. 3-sn-phosphatidate phosphohydrolase (rxn04377_c0), EC 3.1.3.4
   H2O + Sphingosine 1-phosphate -> H+ + Phosphate + Sphingoid  (cytosol)

3. 3-sn-phosphatidate phosphohydrolase (rxn04378_c0), EC 3.1.3.4
   H2O + Ceramide phosphate -> H+ + Phosphate + Ceramide  (cytosol)

4. 1-Alkyl-2-acyl-sn-glycero-3-phosphate phosphohydrolase (rxn06610_c0), EC 3.1.3.4
   H2O + 2-Acyl-1-alkyl-sn-glycero-3-phosphate -> H+ + Phosphate + 1-Alkyl-2-acylglycerol  (cytosol)

5. rxn07266 (rxn07266_c0), EC 2.7.8.2, 2.7.8.16
   CDPcholine + 1-Alkyl-2-acylglycerol <-> H+ + CMP + 1-Radyl-2-acyl-sn-glycero-3-phosphocholine  (cytosol)

6. CDP-choline:1-alkyl-2-acetylglycerol cholinephosphotransferase (rxn06652_c0), EC 2.7.8.2, 2.7.8.16
   CDPcholine + 1-Alkyl-2-acetyl-sn-glycerol <-> H+ + CMP + 2-Acetyl-1-alkyl-sn-glycero-3-phosphocholine  (cytosol)

7. phosphatidate phosphatase (rxn20572_c0), EC 3.1.3.4
   H2O + (2R)-2,3-bis(hexadecanoyloxy)propyl phosphate -> Phosphate + (2S)-3-hydroxypropane-1,2-diyl dihexadecanoate  (cytosol)

8. CDP-choline:1,2-diacyl-sn-glycerol cholinephosphotransferase (rxn05971_c0), EC 2.7.8.2, 2.7.8.16
   CDPcholine + 1,2-Diacyl-sn-glycerol -> H+ + CMP + Lecithin  (cytosol)

9. 1,2-Diacyl-sn-glycerol 3-phosphate phosphohydrolase (rxn06138_c0), EC 3.1.3.4
   H2O + 1,2-diacyl-sn-glycerol 3-phosphate -> H+ + Phosphate + 1,2-Diacyl-sn-glycerol  (cytosol)

10. CMP-N-trimethyl-2-aminoethylphosphonate:1,2-diacylglycerol cholinephosphotransferase (rxn06812_c0), EC 2.7.8.2, 2.7.8.16
   CMP-2-trimethylaminoethylphosphonate + 1,2-Diacyl-sn-glycerol <-> H+ + CMP + Diacylglyceryl-2-trimethylaminoethylphosphonate  (cytosol)

11. Acyl-CoA:2-acyl-sn-glycerol-3-phosphate O-acyltransferase (rxn06141_c0), EC 2.3.1.51
   Acyl-CoA + 2-Acyl-sn-glycerol 3-phosphate -> H+ + CoA + 1,2-diacyl-sn-glycerol 3-phosphate  (cytosol)

12. Acyl-CoA:sn-glycerol-3-phosphate 2-O-acyltransferase (rxn07173_c0), EC 2.3.1.15
   Glycerol-3-phosphate + Acyl-CoA -> CoA + 2-Acyl-sn-glycerol 3-phosphate  (cytosol)
   Genes: NZ_CP016211_1_11702411_11704309

13. 1-tetradecanoyl-sn-glycerol 3-phosphate O-acyltransferase (n-C12:0) (rxn08083_c0), EC 2.3.1.51
   H+ + Dodecanoyl-ACP + 1-dodecanoyl-sn-glycerol 3-phosphate -> ACP + 1,2-didodecanoyl-sn-glycerol 3-phosphate  (cytosol)

14. 1-tetradecanoyl-sn-glycerol 3-phosphate O-acyltransferase (n-C14:0) (rxn08084_c0), EC 2.3.1.51
   H+ + Myristoyl-ACP + 1-tetradecanoyl-sn-glycerol 3-phosphate <-> ACP + 1,2-ditetradecanoyl-sn-glycerol 3-phosphate  (cytosol)

15. glycerol-3-phosphate acyltransferase (C14:0) (rxn08547_c0), EC 2.3.1.15
   Glycerol-3-phosphate + Myristoyl-ACP <-> ACP + 1-tetradecanoyl-sn-glycerol 3-phosphate  (cytosol)
   Genes: NZ_CP016211_1_11702411_11704309

16. myristoyl-1-acylglycerol-3-phosphate O-acyltransferase (rxn10212_c0), EC 2.3.1.51
   H+ + Myristoyl-CoA + 1-tetradecanoyl-sn-glycerol 3-phosphate -> CoA + 1,2-ditetradecanoyl-sn-glycerol 3-phosphate  (cytosol)

17. Phosphatidate phosphatase (n-C14:0) (rxn09063_c0), EC 3.1.3.4
   H2O + 1,2-ditetradecanoyl-sn-glycerol 3-phosphate -> H+ + Phosphate + 1,2-Diacyl-sn-glycerol ditetradecanoyl  (cytosol)

18. Phosphatidate phosphatase (n-C12:0) (rxn09062_c0), EC 3.1.3.4
   H2O + 1,2-didodecanoyl-sn-glycerol 3-phosphate -> H+ + Phosphate + 1,2-Diacyl-sn-glycerol didodecanoyl  (cytosol)

19. 1-tetradec-7-enoyl-sn-glycerol 3-phosphate O-acyltransferase (n-C14:1) (rxn08085_c0), EC 2.3.1.51
   Tetradecenoyl-ACP + 1-tetradec-7-enoyl-sn-glycerol 3-phosphate -> ACP + 1,2-ditetradec-7-enoyl-sn-glycerol 3-phosphate  (cytosol)

20. Phosphatidate phosphatase (n-C14:1) (rxn09064_c0), EC 3.1.3.4
   H2O + 1,2-ditetradec-7-enoyl-sn-glycerol 3-phosphate -> H+ + Phosphate + 1,2-Diacyl-sn-glycerol ditetradec-7-enoyl  (cytosol)

21. 1-hexadecanoyl-sn-glycerol 3-phosphate O-acyltransferase (n-C16:0) (rxn08086_c0), EC 2.3.1.51
   Palmitoyl-ACP + 1-hexadecanoyl-sn-glycerol 3-phosphate -> ACP + 1,2-dihexadecanoyl-sn-glycerol 3-phosphate  (cytosol)

22. Phosphatidate phosphatase (n-C16:0) (rxn09065_c0), EC 3.1.3.4
   H2O + 1,2-dihexadecanoyl-sn-glycerol 3-phosphate -> H+ + Phosphate + 1,2-Diacyl-sn-glycerol dihexadecanoyl  (cytosol)

23. 1-hexadec-7-enoyl-sn-glycerol 3-phosphate O-acyltransferase (n-C16:1) (rxn08087_c0), EC 2.3.1.51
   Hexadecenoyl-ACP + 1-hexadec-9-enoyl-sn-glycerol 3-phosphate -> ACP + 1,2-dihexadec-9-enoyl-sn-glycerol 3-phosphate  (cytosol)

24. Phosphatidate phosphatase (n-C16:1) (rxn09066_c0), EC 3.1.3.4
   H2O + 1,2-dihexadec-9-enoyl-sn-glycerol 3-phosphate -> H+ + Phosphate + 1,2-Diacyl-sn-glycerol dihexadec-9-enoyl  (cytosol)

25. 1-octadecanoyl-sn-glycerol 3-phosphate O-acyltransferase (n-C18:0) (rxn08088_c0), EC 2.3.1.51
   H+ + Octadecanoyl-ACP + 1-octadecanoyl-sn-glycerol 3-phosphate -> ACP + 1,2-dioctadecanoyl-sn-glycerol 3-phosphate  (cytosol)

26. Phosphatidate phosphatase (n-C18:0) (rxn09067_c0), EC 3.1.3.4
   H2O + 1,2-dioctadecanoyl-sn-glycerol 3-phosphate -> H+ + Phosphate + 1,2-Diacyl-sn-glycerol dioctadecanoyl  (cytosol)

27. 1-octadec-7-enoyl-sn-glycerol 3-phosphate O-acyltransferase (n-C18:1) (rxn08089_c0), EC 2.3.1.51
   Octadecenoyl-ACP + 1-octadec-11-enoyl-sn-glycerol 3-phosphate -> ACP + 1,2-dioctadec-11-enoyl-sn-glycerol 3-phosphate  (cytosol)

28. Phosphatidate phosphatase (n-C18:1) (rxn09068_c0), EC 3.1.3.4
   H2O + 1,2-dioctadec-11-enoyl-sn-glycerol 3-phosphate -> H+ + Phosphate + 1,2-Diacyl-sn-glycerol dioctadec-11-enoyl  (cytosol)

29. glycerol-3-phosphate acyltransferase (C12:0) (rxn08546_c0), EC 2.3.1.15
   Glycerol-3-phosphate + Dodecanoyl-ACP -> ACP + 1-dodecanoyl-sn-glycerol 3-phosphate  (cytosol)
   Genes: NZ_CP016211_1_11702411_11704309

30. glycerol-3-phosphate acyltransferase (C14:1) (rxn08548_c0), EC 2.3.1.15
   H+ + Glycerol-3-phosphate + Tetradecenoyl-ACP -> ACP + 1-tetradec-7-enoyl-sn-glycerol 3-phosphate  (cytosol)
   Genes: NZ_CP016211_1_11702411_11704309

31. glycerol-3-phosphate acyltransferase (C16:0) (rxn08549_c0), EC 2.3.1.15
   H+ + Glycerol-3-phosphate + Palmitoyl-ACP -> ACP + 1-hexadecanoyl-sn-glycerol 3-phosphate  (cytosol)
   Genes: NZ_CP016211_1_11702411_11704309

32. glycerol-3-phosphate: acyl-coa acyltransferase (16:0) (rxn10202_c0), EC 2.3.1.15
   CoA + 1-hexadecanoyl-sn-glycerol 3-phosphate -> H+ + Glycerol-3-phosphate + Palmitoyl-CoA  (cytosol)
   Genes: NZ_CP016211_1_11702411_11704309

33. glycerol-3-phosphate acyltransferase (C16:1) (rxn08550_c0), EC 2.3.1.15
   H+ + Glycerol-3-phosphate + Hexadecenoyl-ACP -> ACP + 1-hexadec-9-enoyl-sn-glycerol 3-phosphate  (cytosol)
   Genes: NZ_CP016211_1_11702411_11704309

34. glycerol-3-phosphate acyltransferase (C18:0) (rxn08551_c0), EC 2.3.1.15
   Glycerol-3-phosphate + Octadecanoyl-ACP -> ACP + 1-octadecanoyl-sn-glycerol 3-phosphate  (cytosol)
   Genes: NZ_CP016211_1_11702411_11704309

35. stearoyl-1-acylglycerol-3-phosphate O-acyltransferase (rxn10213_c0), EC 2.3.1.51
   H+ + strcoa + 1-octadecanoyl-sn-glycerol 3-phosphate -> CoA + 1,2-dioctadecanoyl-sn-glycerol 3-phosphate  (cytosol)

36. glycerol-3-phosphate acyltransferase (C18:1) (rxn08552_c0), EC 2.3.1.15
   H+ + Glycerol-3-phosphate + Octadecenoyl-ACP -> ACP + 1-octadec-11-enoyl-sn-glycerol 3-phosphate  (cytosol)
   Genes: NZ_CP016211_1_11702411_11704309

37. myristoyl-glycerol-3-phosphate O-acyltransferase (rxn10203_c0), EC 2.3.1.15
   Glycerol-3-phosphate + Myristoyl-CoA -> CoA + 1-tetradecanoyl-sn-glycerol 3-phosphate  (cytosol)
   Genes: NZ_CP016211_1_11702411_11704309

38. acyl-CoA:sn-glycerol-3-phosphate 1-O-acyltransferase (rxn10204_c0), EC 2.3.1.15
   Glycerol-3-phosphate + strcoa -> CoA + 1-octadecanoyl-sn-glycerol 3-phosphate  (cytosol)
   Genes: NZ_CP016211_1_11702411_11704309

39. isoheptadecanoyl-glycerol-3-phosphate O-acyltransferase (rxn10205_c0), EC 2.3.1.15
   Glycerol-3-phosphate + fa11coa -> CoA + 1-isoheptadecanoyl-sn-glycerol 3-phosphate  (cytosol)
   Genes: NZ_CP016211_1_11702411_11704309

40. isoheptadecanoyl-1-acylglycerol-3-phosphate O-acyltransferase (rxn10214_c0), EC 2.3.1.51
   fa11coa + 1-isoheptadecanoyl-sn-glycerol 3-phosphate -> H+ + CoA + 1,2-diisoheptadecanoyl-sn-glycerol 3-phosphate  (cytosol)

41. isoheptadecanoyl-phosphatidic acid phosphatase (rxn10238_c0), EC 3.1.3.4
   H2O + 1,2-diisoheptadecanoyl-sn-glycerol 3-phosphate -> H+ + Phosphate + 1,2-Diisoheptadecanoyl-sn-glycerol  (cytosol)

42. anteisoheptadecanoyl-glycerol-3-phosphate O-acyltransferase (rxn10206_c0), EC 2.3.1.15
   Glycerol-3-phosphate + fa12coa -> CoA + 1-anteisoheptadecanoyl-sn-glycerol 3-phosphate  (cytosol)
   Genes: NZ_CP016211_1_11702411_11704309

43. anteisoheptadecanoyl-1-acylglycerol-3-phosphate O-acyltransferase (rxn10215_c0), EC 2.3.1.51
   fa12coa + 1-anteisoheptadecanoyl-sn-glycerol 3-phosphate -> H+ + CoA + 1,2-dianteisoheptadecanoyl-sn-glycerol 3-phosphate  (cytosol)

44. anteisoheptadecanoyl-phosphatidic acid phosphatase (rxn10239_c0), EC 3.1.3.4
   H2O + 1,2-dianteisoheptadecanoyl-sn-glycerol 3-phosphate -> H+ + Phosphate + 1,2-Dianteisoheptadecanoyl-sn-glycerol  (cytosol)

45. isotetradecanoyl-glycerol-3-phosphate O-acyltransferase (rxn10207_c0), EC 2.3.1.15
   Glycerol-3-phosphate + fa1coa -> CoA + 1-isotetradecanoyl-sn-glycerol 3-phosphate  (cytosol)
   Genes: NZ_CP016211_1_11702411_11704309

46. isotetradecanoyl-1-acylglycerol-3-phosphate O-acyltransferase (rxn10216_c0), EC 2.3.1.51
   fa1coa + 1-isotetradecanoyl-sn-glycerol 3-phosphate -> H+ + CoA + 1,2-diisotetradecanoyl-sn-glycerol 3-phosphate  (cytosol)

47. isotetradecanoyl-phosphatidic acid phosphatase (rxn10240_c0), EC 3.1.3.4
   H2O + 1,2-diisotetradecanoyl-sn-glycerol 3-phosphate -> H+ + Phosphate + 1,2-Diisotetradecanoyl-sn-glycerol  (cytosol)

48. isopentadecanoyl-glycerol-3-phosphate O-acyltransferase (rxn10208_c0), EC 2.3.1.15
   Glycerol-3-phosphate + fa3coa -> CoA + 1-isopentadecanoyl-sn-glycerol 3-phosphate  (cytosol)
   Genes: NZ_CP016211_1_11702411_11704309

49. isopentadecanoyl-1-acylglycerol-3-phosphate O-acyltransferase (rxn10217_c0), EC 2.3.1.51
   fa3coa + 1-isopentadecanoyl-sn-glycerol 3-phosphate -> H+ + CoA + 1,2-diisopentadecanoyl-sn-glycerol 3-phosphate  (cytosol)

50. isopentadecanoyl-phosphatidic acid phosphatase (rxn10241_c0), EC 3.1.3.4
   H2O + 1,2-diisopentadecanoyl-sn-glycerol 3-phosphate -> H+ + Phosphate + 1,2-Diisopentadecanoyl-sn-glycerol  (cytosol)

51. anteisopentadecanoyl-glycerol-3-phosphate O-acyltransferase (rxn10209_c0), EC 2.3.1.15
   Glycerol-3-phosphate + fa4coa -> CoA + 1-anteisopentadecanoyl-sn-glycerol 3-phosphate  (cytosol)
   Genes: NZ_CP016211_1_11702411_11704309

52. anteisopentadecanoyl-1-acylglycerol-3-phosphate O-acyltransferase (rxn10218_c0), EC 2.3.1.51
   fa4coa + 1-anteisopentadecanoyl-sn-glycerol 3-phosphate -> H+ + CoA + 1,2-dianteisopentadecanoyl-sn-glycerol 3-phosphate  (cytosol)

53. anteisopentadecanoyl-phosphatidic acid phosphatase (rxn10242_c0), EC 3.1.3.4
   H2O + 1,2-dianteisopentadecanoyl-sn-glycerol 3-phosphate -> H+ + Phosphate + 1,2-Dianteisopentadecanoyl-sn-glycerol  (cytosol)

54. isohexadecanoyl-glycerol-3-phosphate O-acyltransferase (rxn10210_c0), EC 2.3.1.15
   Glycerol-3-phosphate + fa6coa -> CoA + 1-isohexadecanoyl-sn-glycerol 3-phosphate  (cytosol)
   Genes: NZ_CP016211_1_11702411_11704309

55. isohexadecanoyl-1-acylglycerol-3-phosphate O-acyltransferase (rxn10219_c0), EC 2.3.1.51
   fa6coa + 1-isohexadecanoyl-sn-glycerol 3-phosphate -> H+ + CoA + 1,2-diisohexadecanoyl-sn-glycerol 3-phosphate  (cytosol)

56. isohexadecanoyl-phosphatidic acid phosphatase (rxn10243_c0), EC 3.1.3.4
   H2O + 1,2-diisohexadecanoyl-sn-glycerol 3-phosphate -> H+ + Phosphate + 1,2-Diisohexadecanoyl-sn-glycerol  (cytosol)

57. palmitoyl-1-acylglycerol-3-phosphate O-acyltransferase (rxn10211_c0), EC 2.3.1.51
   Palmitoyl-CoA + 1-hexadecanoyl-sn-glycerol 3-phosphate -> CoA + 1,2-dihexadecanoyl-sn-glycerol 3-phosphate  (cytosol)